A KEGG organism pathway
Organism: Pandoraea pulmonicola (Prokaryotes > Bacteria > Betaproteobacteria > Pandoraea)
Genes are placed on KEGG's reference pathway by orthology. The organism may not use every step.

Reaction sequence 1 (genes listed for only part of it):
Step 1: D-Glucose 1-phosphate => ADP-glucose. Reaction R00948. No gene is listed for this step.
Step 2: ADP-glucose => Amylose. Reaction R02421. No gene is listed for this step.
Step 3: Amylose <=> Starch (R02110, EC 2.4.1.18). Catalysed by 1,4-alpha-glucan branching enzyme: RO07_21235.
Step 4: Starch => Maltodextrin. Reaction R11261. No gene is listed for this step.
Step 5: Maltodextrin <=> 1-alpha-D-[(1->4)-alpha-D-Glucosyl](n-1)-alpha-D-glucopyranoside (R01824, EC 5.4.99.15). Catalysed by (1->4)-alpha-D-glucan 1-alpha-D-glucosylmutase: RO07_21255.
Step 6: 1-alpha-D-[(1->4)-alpha-D-Glucosyl](n-1)-alpha-D-glucopyranoside => alpha,alpha-Trehalose. 1-alpha-D-[(1->4)-alpha-D-Glucosyl](n-1)-alpha-D-glucopyranoside + H2O <=> alpha,alpha-Trehalose + Maltodextrin (R11256, EC 3.2.1.141). Catalysed by maltooligosyltrehalose trehalohydrolase: RO07_21245.

Further reactions:
  D-Glucose 1-phosphate => UDP-glucose. UTP + D-Glucose 1-phosphate <=> Diphosphate + UDP-glucose (R00289, EC 2.7.7.9). Catalysed by UTP--glucose-1-phosphate uridylyltransferase: RO07_24630.
  Starch => D-Glucose 1-phosphate. Starch + Orthophosphate <=> Amylose + D-Glucose 1-phosphate (R02111, EC 2.4.1.1). Catalysed by 4-alpha-glucanotransferase: RO07_21250.
  D-Glucose 1-phosphate <=> D-Glucose 6-phosphate (R08639, EC 5.4.2.2). Catalysed by phosphomannomutase / phosphoglucomutase: RO07_04785.
  D-Glucose => D-Glucose 6-phosphate. ATP + D-Glucose <=> ADP + D-Glucose 6-phosphate (R00299, EC 2.7.1.2). Catalysed by glucokinase: RO07_14750.
  alpha,alpha-Trehalose => D-Glucose. alpha,alpha-Trehalose + H2O <=> 2 D-Glucose (R00010, EC 3.2.1.28). Catalysed by alpha,alpha-trehalase: RO07_22695.
  D-Glucose 6-phosphate <=> D-Fructose 6-phosphate (R00771, EC 5.3.1.9). Catalysed by glucose-6-phosphate isomerase: RO07_22350.
  UDP-glucose + D-Glucose 6-phosphate => alpha,alpha'-Trehalose 6-phosphate. UDP-glucose + alpha-D-Glucose 6-phosphate <=> UDP + alpha,alpha'-Trehalose 6-phosphate (R02737, EC 2.4.1.15). Catalysed by trehalose 6-phosphate synthase: RO07_22210.
  alpha-Maltose 1-phosphate => Amylose. alpha-Maltose 1-phosphate + Amylose(n) <=> Orthophosphate + Amylose(n+2) (R09994, EC 2.4.99.16). Catalysed by starch synthase (maltosyl-transferring): RO07_21225.
  Cellobiose => D-Glucose. Cellobiose + H2O <=> 2 D-Glucose (R00306, EC 3.2.1.21). Catalysed by beta-glucosidase: RO07_12055.
  Cellodextrin => Cellobiose + D-Glucose. Cellodextrin + (n-2) H2O <=> (n-2) D-Glucose + Cellobiose (R02887, EC 3.2.1.21). Catalysed by beta-glucosidase: RO07_12055.
  Starch <=> Dextrin + Maltose (R02112, EC 3.2.1.1). Catalysed by maltose alpha-D-glucosyltransferase / alpha-amylase: RO07_21230.
  Maltose <=> alpha,alpha-Trehalose (R01557, EC 5.4.99.16). Catalysed by maltose alpha-D-glucosyltransferase / alpha-amylase: RO07_21230.
  Maltose => D-Glucose + Amylose. Amylose + n D-Glucose <=> n Maltose (R05196, EC 2.4.1.25). Catalysed by 4-alpha-glucanotransferase: RO07_21250.
  Maltodextrin => Maltose. Maltodextrin + H2O <=> Maltose (R11262, EC 3.2.1.1). Catalysed by maltose alpha-D-glucosyltransferase / alpha-amylase: RO07_21230.
  D-Fructose => D-Fructose 6-phosphate. ATP + D-Fructose <=> ADP + D-Fructose 6-phosphate (R00760, EC 2.7.1.4). Catalysed by fructokinase: RO07_14480.
  UDP-glucose => Cellulose. UDP-glucose + Cellulose <=> UDP + Cellulose (R02889, EC 2.4.1.12). Catalysed by cellulose synthase (UDP-forming): RO07_21940.
  beta-D-Glucoside => D-Glucose. beta-D-Glucoside + H2O <=> D-Glucose + ROH (R03527, EC 3.2.1.21). Catalysed by beta-glucosidase: RO07_12055.

Name of this pathway: Starch and sucrose metabolism - Pandoraea pulmonicola
KEGG pathway ppul00500
Class: Metabolism > Carbohydrate metabolism
